Nucleotide Salvage Pathway in Mycobacterium marinum E11
Subsystem of EMBL GEMs Mycobacterium marinum E11, a genome-scale metabolic model of Mycobacterium marinum E11. It holds 72 reactions and 54 genes.
The model file names no subsystems; reactions are grouped by the subsystem or pathway that their identifiers have in BiGG, VMH, KEGG or MetaCyc, so a group may be only a fragment of its pathway.

1. Adenosine deaminase (ADA), EC 3.5.4.4
   Adenosine + H+ + H2O → Inosine + Ammonium  (cytosol)
   Genes: MMARE11_RS05785 [WP_012393086_1]

2. Inosine hydrolase (INSH), EC 3.2.2.8
   H2O + Inosine → Hypoxanthine + D-Ribose  (cytosol)
   Genes: WP_082220003.1

3. Hypoxanthine dehydrogenase (HXAND), EC 1.17.1.4
   H2O + Hypoxanthine + NAD+ → H+ + NADH + Xanthine  (cytosol)
   Genes: WP_099052683.1

4. Purine-nucleoside phosphorylase (Xanthosine) (PUNP7), EC 2.4.2.1
   Phosphate + Xanthosine ⇌ Alpha-D-Ribose 1-phosphate + Xanthine  (cytosol)
   Genes: MMARE11_RS05850 [WP_015354802_1]

5. Purine-nucleoside phosphorylase (Adenosine) (PUNP1), EC 2.4.2.1
   Adenosine + Phosphate ⇌ Adenine + Alpha-D-Ribose 1-phosphate  (cytosol)
   Genes: MMARE11_RS05850 [WP_015354802_1]

6. Adenine deaminase (ADD), EC 3.5.4.2
   Adenine + H+ + H2O → Hypoxanthine + Ammonium  (cytosol)
   Genes: MMARE11_RS05405 [WP_020732011_1] or MMARE11_RS08455 [WP_099052629_1]

7. Hypoxanthine phosphoribosyltransferase (Hypoxanthine) (HXPRT), EC 2.4.2.8
   Hypoxanthine + 5-Phospho-alpha-D-ribose 1-diphosphate → IMP + Diphosphate  (cytosol)
   Genes: hpt [WP_036456736_1]

8. Purine-nucleoside phosphorylase (Inosine) (PUNP5), EC 2.4.2.15
   Inosine + Phosphate ⇌ Hypoxanthine + Alpha-D-Ribose 1-phosphate  (cytosol)
   Genes: MMARE11_RS05850 [WP_015354802_1]

9. Purine-nucleoside phosphorylase (Deoxyinosine) (PUNP6), EC 2.4.2.4
   Deoxyinosine + Phosphate ⇌ 2-Deoxy-D-ribose 1-phosphate + Hypoxanthine  (cytosol)
   Genes: MMARE11_RS05850 [WP_015354802_1]

10. Purine-nucleoside phosphorylase (Deoxyadenosine) (PUNP2), EC 2.4.2.1
   Deoxyadenosine + Phosphate ⇌ 2-Deoxy-D-ribose 1-phosphate + Adenine  (cytosol)
   Genes: MMARE11_RS05850 [WP_015354802_1]

11. Purine-nucleoside phosphorylase (Deoxyguanosine) (PUNP4), EC 2.4.2.4
   Deoxyguanosine + Phosphate ⇌ 2-Deoxy-D-ribose 1-phosphate + Guanine  (cytosol)
   Genes: MMARE11_RS05850 [WP_015354802_1]

12. Thymidine phosphorylase (TMDPP), EC 2.4.2.4
   Phosphate + Thymidine ⇌ 2-Deoxy-D-ribose 1-phosphate + Thymine  (cytosol)
   Genes: MMARE11_RS05780 [WP_020732068_1]

13. Guanine deaminase (GUAD), EC 3.5.4.3
   Guanine + H+ + H2O → Ammonium + Xanthine  (cytosol)
   Genes: MMARE11_RS14575 [WP_020729260_1] or MMARE11_RS23105 [WP_020730785_1]

14. Xanthine dehydrogenase (XAND), EC 1.17.1.4
   H2O + NAD+ + Xanthine → H+ + NADH + Urate  (cytosol)
   Genes: MMARE11_RS09135 [WP_038579283_1] or WP_099052683.1

15. Purine-nucleoside phosphorylase (Guanosine) (PUNP3), EC 2.4.2.15
   Guanosine + Phosphate ⇌ Guanine + Alpha-D-Ribose 1-phosphate  (cytosol)
   Genes: MMARE11_RS05850 [WP_015354802_1]

16. Adenine phosphoribosyltransferase (ADPT), EC 2.4.2.8
   Adenine + 5-Phospho-alpha-D-ribose 1-diphosphate → AMP + Diphosphate  (cytosol)
   Genes: WP_081651037.1

17. Adenylate kinase (ADK1), EC 2.7.4.3
   AMP + ATP ⇌ 2 ADP  (cytosol)
   Genes: MMARE11_RS05100 [WP_011739092_1]

18. Adentylate kinase (GTP) (ADK3), EC 2.7.4.4
   AMP + GTP ⇌ ADP + GDP  (cytosol)
   Genes: MMARE11_RS05100 [WP_011739092_1]

19. Adenylate cyclase (ADNCYC), EC 4.6.1.1
   ATP → CAMP + Diphosphate  (cytosol)
   Genes: MMARE11_RS18110 [WP_020725974_1] or MMARE11_RS11610 [WP_020728721_1] or MMARE11_RS19770 [WP_020729972_1] or MMARE11_RS03390 [WP_020731701_1] or MMARE11_RS00560 [WP_038578213_1] or WP_082219937.1 or (MMARE11_RS19250 [WP_020730049_1] and MMARE11_RS19255 [WP_038580356_1])

20. 3',5'-cyclic-nucleotide phosphodiesterase (PDE1), EC 3.1.4.53
   CAMP + H2O → AMP + H+  (cytosol)
   Genes: MMARE11_RS23280 [WP_036456716_1]

21. Adenosine kinase (ADNK1), EC 2.7.1.74
   Adenosine + ATP → ADP + AMP + H+  (cytosol)
   Genes: MMARE11_RS15505 [WP_012394904_1]

22. ADPribose diphosphatase (ADPRDP), EC 3.6.1.13
   ADPribose + H2O → AMP + 2 H+ + Alpha-D-Ribose 5-phosphate  (cytosol)
   Genes: MMARE11_RS12020 [WP_020728789_1] or MMARE11_RS19525 [WP_020730017_1] or MMARE11_RS11420 [WP_036455601_1] or MMARE11_RS26270 [WP_038581215_1]

23. Ap4A synthetase (AP4AS), EC 2.7.7
   2 ATP + H+ → P1,P4-Bis(5'-adenosyl) tetraphosphate + Diphosphate  (cytosol)
   Genes: lysS [WP_012396622_1]

24. Ap4A hydrolase (AP4AH), EC 3.6.1.41
   P1,P4-Bis(5'-adenosyl) tetraphosphate + H2O → 2 ADP + 2 H+  (cytosol)
   Genes: MMARE11_RS10020 [WP_012393863_1]

25. ATP amine hydrolysis (spontaneous) (ATPHs), EC 3.5.4.18
   ATP + H+ + H2O → ITP + Ammonium  (cytosol)
   Genes: none (spontaneous)

26. Adentylate kinase (ITP) (ADK4)
   AMP + ITP ⇌ ADP + IDP  (cytosol)
   Genes: MMARE11_RS05100 [WP_011739092_1]

27. Nucleoside-triphosphatase (ITP) (NTP10), EC 3.6.1.5
   H2O + ITP → H+ + IDP + Phosphate  (cytosol)
   Genes: rsgA [WP_012393186_1]

28. Nucleoside triphosphate pyrophosphorylase (itp) (NTPP9), EC 3.6.1.8
   H2O + ITP → H+ + IMP + Diphosphate  (cytosol)
   Genes: WP_020730079.1

29. Cytidine deaminase (CYTD), EC 3.5.4.5
   Cytidine + H+ + H2O → Ammonium + Uridine  (cytosol)
   Genes: MMARE11_RS05775 [WP_012393084_1]

30. Cytidylate kinase (CMP) (CYTK1), EC 2.7.4.25
   ATP + CMP ⇌ ADP + CDP  (cytosol)
   Genes: cmk [WP_050674526_1]

31. Nucleoside-diphosphate kinase (ATP:CDP) (NDPK3), EC 2.7.4.6
   ATP + CDP ⇌ ADP + CTP  (cytosol)
   Genes: ndk [WP_012395377_1]

32. Nucleoside-triphosphatase (CTP) (NTP5), EC 3.6.1.5
   CTP + H2O → CDP + H+ + Phosphate  (cytosol)
   Genes: rsgA [WP_012393186_1]

33. Ribonucleoside-diphosphate reductase (CDP) (RNDR3), EC 1.17.4.1
   CDP + Reduced thioredoxin → DCDP + H2O + Oxidized thioredoxin  (cytosol)
   Genes: trxA [WP_015357726_1] or trxA [WP_020724990_1] or (nrdE [WP_012393470_1] and nrdF [WP_012393475_1])

34. Cytidylate kinase (dCMP) (CYTK2), EC 2.7.4.25
   ATP + DCMP ⇌ ADP + DCDP  (cytosol)
   Genes: cmk [WP_050674526_1]

35. Nucleoside-diphosphate kinase (ATP:dCDP) (NDPK7), EC 2.7.4.6
   ATP + DCDP ⇌ ADP + DCTP  (cytosol)
   Genes: ndk [WP_012395377_1]

36. DCTP deaminase (DCTPD), EC 3.5.4.13
   DCTP + H+ + H2O → DUTP + Ammonium  (cytosol)
   Genes: dcd [WP_012392561_1]

37. DUTP diphosphatase (DUTPDP), EC 3.6.1.23
   DUTP + H2O → DUMP + H+ + Diphosphate  (cytosol)
   Genes: dut [WP_012393798_1] or MMARE11_RS07240 [WP_038579107_1]

38. Thymidylate synthase (TMDS), EC 2.1.1.45
   DUMP + 5,10-Methylenetetrahydrofolate → 7,8-Dihydrofolate + DTMP  (cytosol)
   Genes: MMARE11_RS05630 [WP_012393056_1] or thyX [WP_012393751_1] or MMARE11_RS09225 [WP_020728367_1]

39. DTMP kinase (DTMPK), EC 2.7.4.9
   ATP + DTMP ⇌ ADP + DTDP  (cytosol)
   Genes: MMARE11_RS06235 [WP_012393166_1]

40. Nucleoside-diphosphate kinase (ATP:dTDP) (NDPK4), EC 2.7.4.6
   ATP + DTDP ⇌ ADP + DTTP  (cytosol)
   Genes: ndk [WP_012395377_1]

41. Nucleoside triphosphate pyrophosphorylase (dttp) (NTPP7), EC 3.6.1.19
   DTTP + H2O → DTMP + H+ + Diphosphate  (cytosol)
   Genes: MMARE11_RS21190 [WP_020729732_1] or MMARE11_RS07240 [WP_038579107_1]

42. Nucleoside-diphosphate kinase (ATP:dUDP) (NDPK6), EC 2.7.4.6
   ATP + DUDP ⇌ ADP + DUTP  (cytosol)
   Genes: ndk [WP_012395377_1]

43. Nucleoside triphosphate pyrophosphorylase (dctp) (NTPP3), EC 3.6.1.65
   DCTP + H2O → DCMP + H+ + Diphosphate  (cytosol)
   Genes: MMARE11_RS21190 [WP_020729732_1] or MMARE11_RS07240 [WP_038579107_1] or MMARE11_RS20340 [WP_050674699_1]

44. Nucleoside triphosphate pyrophosphorylase (ctp) (NTPP4), EC 3.6.1.8
   CTP + H2O → CMP + H+ + Diphosphate  (cytosol)
   Genes: MMARE11_RS21190 [WP_020729732_1] or MMARE11_RS07240 [WP_038579107_1] or MMARE11_RS20340 [WP_050674699_1]

45. Deoxyadenosine deaminase (DADA), EC 3.5.4.4
   Deoxyadenosine + H+ + H2O → Deoxyinosine + Ammonium  (cytosol)

46. GTP diphosphohydrolase (GTPH1), EC 3.6.1.5
   GTP + 2 H2O → GMP + 2 H+ + 2 Phosphate  (cytosol)
   Genes: MMARE11_RS10185 [WP_020728501_1]

47. Guanylate kinase (GMP:ATP) (GK1), EC 2.7.4.8
   ATP + GMP ⇌ ADP + GDP  (cytosol)
   Genes: gmk [WP_012393966_1]

48. GTP amine hydrolysis (spontaneous) (GTPHs)
   GTP + H+ + H2O → Ammonium + XTP  (cytosol)
   Genes: none (spontaneous)

49. Nucleoside triphosphate pyrophosphorylase (xtp) (NTPP11), EC 3.6.1.66
   H2O + XTP → H+ + Diphosphate + Xanthosine 5'-phosphate  (cytosol)
   Genes: WP_020730079.1

50. Guanylate cyclase (GUACYC), EC 4.6.1.2
   GTP → 3',5'-Cyclic GMP + Diphosphate  (cytosol)
   Genes: MMARE11_RS18110 [WP_020725974_1] or MMARE11_RS03390 [WP_020731701_1]

51. 3',5'-cyclic-nucleotide phosphodiesterase (PDE4), EC 3.1.4.35
   3',5'-Cyclic GMP + H2O → GMP + H+  (cytosol)
   Genes: MMARE11_RS23280 [WP_036456716_1]

52. Nucleoside-diphosphate kinase (ATP:GDP) (NDPK1), EC 2.7.4.6
   ATP + GDP ⇌ ADP + GTP  (cytosol)
   Genes: ndk [WP_012395377_1]

53. Nucleoside-diphosphate kinase (ATP:UDP) (NDPK2), EC 2.7.4.6
   ATP + UDP ⇌ ADP + UTP  (cytosol)
   Genes: ndk [WP_012395377_1]

54. Nucleoside triphosphate pyrophosphorylase (utp) (NTPP8), EC 3.6.1.8
   H2O + UTP → H+ + Diphosphate + UMP  (cytosol)
   Genes: MMARE11_RS21190 [WP_020729732_1] or MMARE11_RS07240 [WP_038579107_1]

55. UMP kinase (UMPK), EC 2.7.4.4
   ATP + UMP ⇌ ADP + UDP  (cytosol)
   Genes: pyrH [WP_020728275_1] or cmk [WP_050674526_1]

56. Ribonucleoside-triphosphate reductase (UTP) (flavodoxin) (RNTR4c)
   UTP + Flavodoxin (reduced) - obsolete → DUTP + H2O + Flavodoxin (oxidized) - obsolete  (cytosol)

57. Nicotinate-nucleotide adenylyltransferase (NNATr), EC 2.7.7.18
   ATP + H+ + Nicotinate D-ribonucleotide ⇌ Deamino-NAD+ + Diphosphate  (cytosol)
   Genes: nadD [WP_081435735_1]

58. Nucleoside-triphosphatase (GTP) (NTP3), EC 3.6.5.6
   GTP + H2O → GDP + H+ + Phosphate  (cytosol)
   Genes: rsgA [WP_012393186_1]

59. Nucleoside triphosphate pyrophosphorylase (gtp) (NTPP2), EC 3.6.1.8
   GTP + H2O → GMP + H+ + Diphosphate  (cytosol)
   Genes: MMARE11_RS21190 [WP_020729732_1] or MMARE11_RS07240 [WP_038579107_1] or MMARE11_RS20340 [WP_050674699_1]

60. Nucleoside triphosphate pyrophosphorylase (atp) (NTPP6), EC 3.6.1.8
   ATP + H2O → AMP + H+ + Diphosphate  (cytosol)
   Genes: MMARE11_RS21190 [WP_020729732_1] or MMARE11_RS07240 [WP_038579107_1]

61. Nucleoside triphosphate tripolyhydrolase (NTPTP2)
   GTP + H2O → Guanosine + Inorganic triphosphate  (cytosol)
   Genes: MMARE11_RS17580 [WP_020725914_1]

62. Ribonucleoside-diphosphate reductase (ADP) (RNDR1), EC 1.17.4.1
   ADP + Reduced thioredoxin → DADP + H2O + Oxidized thioredoxin  (cytosol)
   Genes: trxA [WP_015357726_1] or trxA [WP_020724990_1]

63. Deoxyadenylate kinase (DADK), EC 2.7.4.3
   ATP + DAMP ⇌ ADP + DADP  (cytosol)
   Genes: MMARE11_RS26265 [WP_020731164_1]

64. Nucleoside-diphosphate kinase (ATP:dADP) (NDPK8), EC 2.7.4.6
   ATP + DADP ⇌ ADP + DATP  (cytosol)
   Genes: ndk [WP_012395377_1]

65. Nucleoside triphosphate pyrophosphorylase (datp) (NTPP5), EC 3.6.1.19
   DATP + H2O → DAMP + H+ + Diphosphate  (cytosol)
   Genes: MMARE11_RS21190 [WP_020729732_1] or MMARE11_RS07240 [WP_038579107_1]

66. Ribonucleoside-diphosphate reductase (GDP) (RNDR2), EC 1.17.4.1
   GDP + Reduced thioredoxin → DGDP + H2O + Oxidized thioredoxin  (cytosol)
   Genes: trxA [WP_015357726_1] or trxA [WP_020724990_1] or (nrdE [WP_012393470_1] and nrdF [WP_012393475_1])

67. Deoxyguanylate kinase (dGMP:ATP) (DGK1), EC 2.7.4.8
   ATP + DGMP ⇌ ADP + DGDP  (cytosol)
   Genes: gmk [WP_012393966_1]

68. Nucleoside-diphosphate kinase (ATP:dGDP) (NDPK5), EC 2.7.4.6
   ATP + DGDP ⇌ ADP + DGTP  (cytosol)
   Genes: ndk [WP_012395377_1]

69. Nucleoside triphosphate pyrophosphorylase (dgtp) (NTPP1), EC 3.6.1.19
   DGTP + H2O → DGMP + H+ + Diphosphate  (cytosol)
   Genes: MMARE11_RS21190 [WP_020729732_1] or MMARE11_RS07240 [WP_038579107_1] or MMARE11_RS20340 [WP_050674699_1]

70. Nucleoside triphosphate tripolyhydrolase (NTPTP1), EC 3.1.5.1
   DGTP + H2O → Deoxyguanosine + Inorganic triphosphate  (cytosol)
   Genes: MMARE11_RS17580 [WP_020725914_1]

71. Ribonucleoside-diphosphate reductase (UDP) (RNDR4), EC 1.17.4.1
   Reduced thioredoxin + UDP → DUDP + H2O + Oxidized thioredoxin  (cytosol)
   Genes: trxA [WP_015357726_1] or trxA [WP_020724990_1]

72. Uracil phosphoribosyltransferase (UPPRT), EC 2.4.2.9
   5-Phospho-alpha-D-ribose 1-diphosphate + Uracil → Diphosphate + UMP  (cytosol)
   Genes: upp [WP_012393096_1] or pyrR [WP_012393958_1]